FMN biosynthesis in Natrarchaeobaculum sulfurireducens

Class: Cofactor biosynthesis. Proteins placed by automatic annotation (unreviewed entries).

Sub-pathway: FMN from riboflavin (CTP route)
Step 1 of 1: CTP-dependent riboflavin kinase (EC 2.7.1.161). Genes: ribK (AArcMg_2900, A0A346PTP4)
  riboflavin + CTP = CDP + FMN + H(+) [RHEA:25021]
